# glycogen storage disease type Ib pathway

Organism: Heterocephalus glaber
Source: Rat Genome Database Pathway Ontology annotations
Evidence codes: ISO sequence orthology

One of the two forms of the type I glycogen storage disease pathway involving glucose-6-phosphate, here due to mutations affecting the glucose-6-phosphate transporter. It is characterized by the accumulation of glycogen in particular organs and tissues.

Genes annotated directly: ISO from SMPDB (21):
Hk2 Pgam1 G6pc1 Pgam2 Tpi1 Mdh2 Galm Fbp1 Gpi Pgm1 Pck1 Bpgm Eno1 Aldoa Pc Slc2a2 Mpc1 Pank1 Slc37a4 Gapdh Slc25a11

Identifier: PW:0001993
Synonyms: glucose-6-phosphate transport defect pathway; glycogen storage disease pathway, type IB
Parent terms: is a glycogen storage disease pathway
